A KEGG organism pathway
Organism: Frieseomelitta varia (Eukaryotes > Animals > Insects > Hymenoptera)
Derived from the reference map by orthology, which does not show that the pathway is active here.

Reactions
- L-Cysteine => 3-Sulfino-L-alanine. L-Cysteine + Oxygen <=> 3-Sulfino-L-alanine (R00893, EC 1.13.11.20). Catalysed by cysteine dioxygenase: 122537155.
- L-Cysteate => Taurine. L-Cysteate <=> Taurine + CO2 (R01682, EC 4.1.1.15, 4.1.1.29). Catalysed by glutamate decarboxylase: Gad1 (122531161); sulfinoalanine decarboxylase / aspartate 1-decarboxylase: black (122537238), 122529081, 122534044.
- Taurine => 5-L-Glutamyl-taurine. (5-L-Glutamyl)-peptide + Taurine <=> Peptide + 5-L-Glutamyl-taurine (R01687, EC 2.3.2.2). Catalysed by gamma-glutamyltranspeptidase / glutathione hydrolase / leukotriene-C4 hydrolase: 122537776, 122538228.
- 3-Sulfino-L-alanine => Hypotaurine. 3-Sulfino-L-alanine <=> Hypotaurine + CO2 (R02466, EC 4.1.1.15, 4.1.1.29). Catalysed by glutamate decarboxylase: Gad1; sulfinoalanine decarboxylase / aspartate 1-decarboxylase: black, 122529081, 122534044.
- Cysteamine => Hypotaurine. Cysteamine + Oxygen <=> Hypotaurine (R02467, EC 1.13.11.19). Catalysed by cysteamine dioxygenase: 122535167.

Name of this pathway: Taurine and hypotaurine metabolism - Frieseomelitta varia
KEGG pathway fvi00430
Class: Metabolism > Metabolism of other amino acids
